Flagellar assembly - Paenibacillus salivarius
KEGG pathway pady02040
Organism: Paenibacillus salivarius (Prokaryotes > Bacteria > Bacilli > Paenibacillus)
Derived from the reference map by orthology, which does not show that the pathway is active here.
Only part of this genome's gene assignments is listed here.
Class: Cellular Processes > Cell motility

Genes
flhA (ACSFXJ_15470): flagellar biosynthesis protein FlhA [K02400]
fliI (ACSFXJ_15555): flagellum-specific ATP synthase [K02412; EC 7.4.2.8]
fliM (ACSFXJ_15510): flagellar motor switch protein FliM [K02416]
rpoD (ACSFXJ_09400): RNA polymerase primary sigma factor [K03086]
